Spermidine biosynthesis in Diaphorobacter ruginosibacter

Class: Amine and polyamine biosynthesis. Proteins placed by automatic annotation (unreviewed entries).

Sub-pathway: spermidine from putrescine
Step 1 of 1: spermidine synthase (EC 2.5.1.16). Genes: speE (H9K76_21215, A0A7G9RN02), speE (H9K76_04475, A0A7G9RR99)
  S-adenosyl 3-(methylsulfanyl)propylamine + putrescine = S-methyl-5'-thioadenosine + spermidine + H(+) [RHEA:12721]
